Organism: Oryza rufipogon
Source: PlantRegMap
Method: promoter scan with the factor's binding motif, no further support

Genes with the motif in their promoter (687):
EPlORUG00000000047, EPlORUG00000000212, EPlORUG00000000256, EPlORUG00000000258, EPlORUG00000000264, EPlORUG00000000269, EPlORUG00000000272, EPlORUG00000000386, EPlORUG00000000403, EPlORUG00000000408, EPlORUG00000000463, EPlORUG00000000612, EPlORUG00000000708, EPlORUG00000000854, EPlORUG00000001318, EPlORUG00000001362, EPlORUG00000001589, EPlORUG00000001779, EPlORUG00000001841, EPlORUG00000002333, EPlORUG00000002551, EPlORUG00000002605, EPlORUG00000002633, EPlORUG00000002664, EPlORUG00000002768,
EPlORUG00000002878, EPlORUG00000002890, EPlORUG00000002905, EPlORUG00000002912, EPlORUG00000003023, EPlORUG00000003066, EPlORUG00000003111, EPlORUG00000003175, EPlORUG00000003176, EPlORUG00000003188, EPlORUG00000003195, ORUFI01G00430, ORUFI01G00880, ORUFI01G01530, ORUFI01G01710, ORUFI01G02090, ORUFI01G02300, ORUFI01G02630, ORUFI01G02710, ORUFI01G03530, ORUFI01G05190, ORUFI01G05260, ORUFI01G05950, ORUFI01G06910, ORUFI01G07530,
ORUFI01G08050, ORUFI01G08480, ORUFI01G08900, ORUFI01G08960, ORUFI01G09420, ORUFI01G09770, ORUFI01G10380, ORUFI01G12190, ORUFI01G13340, ORUFI01G13350, ORUFI01G13590, ORUFI01G13860, ORUFI01G14020, ORUFI01G14830, ORUFI01G16520, ORUFI01G16640, ORUFI01G17090, ORUFI01G17530, ORUFI01G18860, ORUFI01G19490, ORUFI01G20460, ORUFI01G20660, ORUFI01G20720, ORUFI01G21350, ORUFI01G21550,
ORUFI01G21600, ORUFI01G22440, ORUFI01G22540, ORUFI01G25120, ORUFI01G25510, ORUFI01G25670, ORUFI01G25870, ORUFI01G26410, ORUFI01G26420, ORUFI01G26490, ORUFI01G27760, ORUFI01G28090, ORUFI01G28710, ORUFI01G29470, ORUFI01G29510, ORUFI01G29590, ORUFI01G30660, ORUFI01G31540, ORUFI01G33010, ORUFI01G33430, ORUFI01G35170, ORUFI01G36550, ORUFI01G36750, ORUFI01G36910, ORUFI01G38100,
ORUFI01G38470, ORUFI01G39570, ORUFI01G39610, ORUFI01G39680, ORUFI01G40060, ORUFI01G40320, ORUFI01G40350, ORUFI01G41520, ORUFI01G41730, ORUFI01G42660, ORUFI01G42920, ORUFI01G43020, ORUFI01G43640, ORUFI01G43880, ORUFI01G43980, ORUFI01G44540, ORUFI01G45350, ORUFI01G47680, ORUFI01G48080, ORUFI01G48310, ORUFI01G49000, ORUFI01G49250, ORUFI01G49320, ORUFI01G49450, ORUFI02G00050,
ORUFI02G00060, ORUFI02G00940, ORUFI02G01740, ORUFI02G01840, ORUFI02G02020, ORUFI02G02050, ORUFI02G02460, ORUFI02G02680, ORUFI02G04190, ORUFI02G04630, ORUFI02G05280, ORUFI02G05550, ORUFI02G05880, ORUFI02G06020, ORUFI02G08020, ORUFI02G08680, ORUFI02G09770, ORUFI02G10090, ORUFI02G10710, ORUFI02G10740, ORUFI02G11000, ORUFI02G12330, ORUFI02G12560, ORUFI02G13270, ORUFI02G13600,
ORUFI02G13950, ORUFI02G14660, ORUFI02G14810, ORUFI02G15310, ORUFI02G16880, ORUFI02G17290, ORUFI02G17490, ORUFI02G17960, ORUFI02G18270, ORUFI02G19970, ORUFI02G20260, ORUFI02G20450, ORUFI02G21890, ORUFI02G21900, ORUFI02G22090, ORUFI02G22900, ORUFI02G23270, ORUFI02G24470, ORUFI02G24910, ORUFI02G25650, ORUFI02G25810, ORUFI02G26830, ORUFI02G27830, ORUFI02G28010, ORUFI02G28140,
ORUFI02G28730, ORUFI02G29650, ORUFI02G29780, ORUFI02G30330, ORUFI02G30340, ORUFI02G30560, ORUFI02G31160, ORUFI02G31220, ORUFI02G31460, ORUFI02G31480, ORUFI02G32440, ORUFI02G33020, ORUFI02G33460, ORUFI02G34700, ORUFI02G35290, ORUFI02G35480, ORUFI02G35560, ORUFI02G36370, ORUFI02G38070, ORUFI02G38600, ORUFI02G39930, ORUFI03G00900, ORUFI03G01170, ORUFI03G01460, ORUFI03G02290,
ORUFI03G03040, ORUFI03G03910, ORUFI03G04490, ORUFI03G04620, ORUFI03G04670, ORUFI03G04680, ORUFI03G04710, ORUFI03G04800, ORUFI03G05150, ORUFI03G05310, ORUFI03G05330, ORUFI03G05910, ORUFI03G06460, ORUFI03G07760, ORUFI03G08280, ORUFI03G09630, ORUFI03G09920, ORUFI03G10910, ORUFI03G11710, ORUFI03G12660, ORUFI03G12700, ORUFI03G13130, ORUFI03G13510, ORUFI03G14000, ORUFI03G14210,
ORUFI03G14930, ORUFI03G15080, ORUFI03G16730, ORUFI03G16980, ORUFI03G17080, ORUFI03G17460, ORUFI03G18890, ORUFI03G19160, ORUFI03G19890, ORUFI03G21050, ORUFI03G21510, ORUFI03G21880, ORUFI03G22620, ORUFI03G25910, ORUFI03G26360, ORUFI03G27040, ORUFI03G27170, ORUFI03G27180, ORUFI03G28100, ORUFI03G29090, ORUFI03G29680, ORUFI03G29750, ORUFI03G30270, ORUFI03G31070, ORUFI03G32190,
ORUFI03G32560, ORUFI03G32750, ORUFI03G32950, ORUFI03G33770, ORUFI03G34580, ORUFI03G34890, ORUFI03G35110, ORUFI03G35570, ORUFI03G36340, ORUFI03G37200, ORUFI03G38790, ORUFI03G39020, ORUFI03G40090, ORUFI03G40750, ORUFI03G40760, ORUFI03G41000, ORUFI03G41040, ORUFI03G41750, ORUFI03G41980, ORUFI03G42210, ORUFI03G43260, ORUFI04G00020, ORUFI04G00650, ORUFI04G00990, ORUFI04G01070,
ORUFI04G02370, ORUFI04G03030, ORUFI04G03140, ORUFI04G03280, ORUFI04G03570, ORUFI04G04470, ORUFI04G04990, ORUFI04G06460, ORUFI04G07090, ORUFI04G08790, ORUFI04G10510, ORUFI04G10780, ORUFI04G11230, ORUFI04G11680, ORUFI04G12170, ORUFI04G12680, ORUFI04G14140, ORUFI04G14210, ORUFI04G14340, ORUFI04G14370, ORUFI04G14380, ORUFI04G14550, ORUFI04G14740, ORUFI04G15370, ORUFI04G16120,
ORUFI04G16390, ORUFI04G16670, ORUFI04G16720, ORUFI04G18190, ORUFI04G18280, ORUFI04G19440, ORUFI04G19830, ORUFI04G20430, ORUFI04G21080, ORUFI04G21570, ORUFI04G21860, ORUFI04G23670, ORUFI04G24240, ORUFI04G24440, ORUFI04G24460, ORUFI04G26310, ORUFI04G26780, ORUFI04G26870, ORUFI04G28590, ORUFI04G29050, ORUFI04G29100, ORUFI04G29340, ORUFI04G29530, ORUFI04G30480, ORUFI04G31360,
ORUFI05G00250, ORUFI05G00620, ORUFI05G00780, ORUFI05G00890, ORUFI05G01160, ORUFI05G02030, ORUFI05G02670, ORUFI05G03330, ORUFI05G03770, ORUFI05G03820, ORUFI05G04450, ORUFI05G04770, ORUFI05G04780, ORUFI05G04890, ORUFI05G05440, ORUFI05G05460, ORUFI05G06170, ORUFI05G06810, ORUFI05G07240, ORUFI05G07280, ORUFI05G07330, ORUFI05G07660, ORUFI05G11440, ORUFI05G11730, ORUFI05G12560,
ORUFI05G13250, ORUFI05G15570, ORUFI05G15760, ORUFI05G15770, ORUFI05G15900, ORUFI05G18080, ORUFI05G18690, ORUFI05G18830, ORUFI05G18880, ORUFI05G19400, ORUFI05G20360, ORUFI05G21200, ORUFI05G21330, ORUFI05G22740, ORUFI05G23680, ORUFI05G23890, ORUFI05G24330, ORUFI05G24500, ORUFI05G24800, ORUFI05G25160, ORUFI05G25420, ORUFI05G25430, ORUFI05G25560, ORUFI05G25790, ORUFI05G26640,
ORUFI05G27410, ORUFI05G27590, ORUFI05G28430, ORUFI05G28900, ORUFI05G29360, ORUFI05G30020, ORUFI06G00270, ORUFI06G00390, ORUFI06G01950, ORUFI06G02090, ORUFI06G02710, ORUFI06G03930, ORUFI06G04290, ORUFI06G04380, ORUFI06G04590, ORUFI06G06270, ORUFI06G07420, ORUFI06G08360, ORUFI06G08370, ORUFI06G08830, ORUFI06G09130, ORUFI06G09320, ORUFI06G09360, ORUFI06G09990, ORUFI06G10900,
ORUFI06G11260, ORUFI06G11300, ORUFI06G13330, ORUFI06G14240, ORUFI06G14300, ORUFI06G14930, ORUFI06G15750, ORUFI06G16140, ORUFI06G16210, ORUFI06G16680, ORUFI06G17470, ORUFI06G18030, ORUFI06G18250, ORUFI06G18300, ORUFI06G18460, ORUFI06G19290, ORUFI06G19470, ORUFI06G19690, ORUFI06G20200, ORUFI06G20500, ORUFI06G22030, ORUFI06G22500, ORUFI06G22510, ORUFI06G22850, ORUFI06G23630,
ORUFI06G23930, ORUFI06G25460, ORUFI06G25840, ORUFI06G25980, ORUFI06G26000, ORUFI06G27140, ORUFI06G27240, ORUFI06G27280, ORUFI06G27470, ORUFI06G28720, ORUFI06G29270, ORUFI06G29750, ORUFI06G30090, ORUFI07G01410, ORUFI07G01530, ORUFI07G03230, ORUFI07G03620, ORUFI07G03840, ORUFI07G04760, ORUFI07G05150, ORUFI07G05390, ORUFI07G05430, ORUFI07G05910, ORUFI07G06790, ORUFI07G06910,
ORUFI07G07390, ORUFI07G08310, ORUFI07G09600, ORUFI07G09880, ORUFI07G10380, ORUFI07G12010, ORUFI07G12040, ORUFI07G12500, ORUFI07G13120, ORUFI07G13230, ORUFI07G13980, ORUFI07G14060, ORUFI07G14410, ORUFI07G14520, ORUFI07G15220, ORUFI07G15480, ORUFI07G16070, ORUFI07G16780, ORUFI07G17520, ORUFI07G17760, ORUFI07G17930, ORUFI07G18300, ORUFI07G18850, ORUFI07G18970, ORUFI07G20820,
ORUFI07G22470, ORUFI07G22520, ORUFI07G23100, ORUFI07G23180, ORUFI07G24290, ORUFI07G25570, ORUFI07G26200, ORUFI07G26530, ORUFI07G26720, ORUFI07G27150, ORUFI07G27970, ORUFI08G01130, ORUFI08G01320, ORUFI08G01350, ORUFI08G01410, ORUFI08G02330, ORUFI08G02550, ORUFI08G03750, ORUFI08G04050, ORUFI08G05130, ORUFI08G05140, ORUFI08G05680, ORUFI08G06170, ORUFI08G06420, ORUFI08G06460,
ORUFI08G06520, ORUFI08G06900, ORUFI08G07810, ORUFI08G08820, ORUFI08G09080, ORUFI08G09100, ORUFI08G09390, ORUFI08G10310, ORUFI08G10500, ORUFI08G11080, ORUFI08G11090, ORUFI08G12100, ORUFI08G12880, ORUFI08G14580, ORUFI08G15740, ORUFI08G15750, ORUFI08G16720, ORUFI08G17560, ORUFI08G17660, ORUFI08G20300, ORUFI08G20390, ORUFI08G22170, ORUFI08G22350, ORUFI08G23120, ORUFI08G23500,
ORUFI08G23640, ORUFI08G24630, ORUFI08G26200, ORUFI09G00480, ORUFI09G01650, ORUFI09G02750, ORUFI09G03360, ORUFI09G03430, ORUFI09G03960, ORUFI09G04440, ORUFI09G05220, ORUFI09G05390, ORUFI09G06270, ORUFI09G06650, ORUFI09G07080, ORUFI09G07270, ORUFI09G07460, ORUFI09G07980, ORUFI09G08800, ORUFI09G09150, ORUFI09G09530, ORUFI09G09650, ORUFI09G09950, ORUFI09G11030, ORUFI09G12460,
ORUFI09G13600, ORUFI09G13970, ORUFI09G14080, ORUFI09G15120, ORUFI09G15370, ORUFI09G15400, ORUFI09G16600, ORUFI09G16790, ORUFI09G16810, ORUFI09G18200, ORUFI09G19020, ORUFI09G19670, ORUFI09G20110, ORUFI09G21640, ORUFI09G21900, ORUFI09G22130, ORUFI09G22140, ORUFI10G00230, ORUFI10G00970, ORUFI10G01420, ORUFI10G02070, ORUFI10G03030, ORUFI10G04210, ORUFI10G05750, ORUFI10G05770,
ORUFI10G07010, ORUFI10G07040, ORUFI10G07050, ORUFI10G07200, ORUFI10G07390, ORUFI10G07510, ORUFI10G07600, ORUFI10G07780, ORUFI10G08020, ORUFI10G09030, ORUFI10G09390, ORUFI10G09770, ORUFI10G10160, ORUFI10G10490, ORUFI10G10580, ORUFI10G10590, ORUFI10G10990, ORUFI10G11940, ORUFI10G12410, ORUFI10G12720, ORUFI10G12970, ORUFI10G13230, ORUFI10G14460, ORUFI10G14540, ORUFI10G14790,
ORUFI10G14810, ORUFI10G14900, ORUFI10G15190, ORUFI10G17160, ORUFI10G17210, ORUFI10G17800, ORUFI10G18200, ORUFI10G18270, ORUFI10G19820, ORUFI10G20500, ORUFI11G00710, ORUFI11G01050, ORUFI11G01710, ORUFI11G01730, ORUFI11G01930, ORUFI11G04460, ORUFI11G04570, ORUFI11G05810, ORUFI11G06230, ORUFI11G06240, ORUFI11G06360, ORUFI11G07890, ORUFI11G08040, ORUFI11G08310, ORUFI11G09070,
ORUFI11G09400, ORUFI11G09680, ORUFI11G12450, ORUFI11G13720, ORUFI11G14970, ORUFI11G17080, ORUFI11G17880, ORUFI11G18070, ORUFI11G18100, ORUFI11G18540, ORUFI11G19880, ORUFI11G20930, ORUFI11G22940, ORUFI11G23610, ORUFI11G25210, ORUFI11G25560, ORUFI11G25750, ORUFI12G00160, ORUFI12G00200, ORUFI12G00830, ORUFI12G01830, ORUFI12G02080, ORUFI12G02560, ORUFI12G03070, ORUFI12G03170,
ORUFI12G03370, ORUFI12G04280, ORUFI12G04520, ORUFI12G05140, ORUFI12G06110, ORUFI12G06260, ORUFI12G06880, ORUFI12G07420, ORUFI12G08690, ORUFI12G08940, ORUFI12G10010, ORUFI12G10020, ORUFI12G10340, ORUFI12G10940, ORUFI12G11770, ORUFI12G12390, ORUFI12G12940, ORUFI12G13970, ORUFI12G14140, ORUFI12G14150, ORUFI12G14340, ORUFI12G14790, ORUFI12G16380, ORUFI12G16690, ORUFI12G17800,
ORUFI12G19030, ORUFI12G19240, ORUFI12G19620, ORUFI12G20230, ORUFI12G20270, ORUFI12G20900, ORUFI12G21250, ORUFI12G21360, ORUFI12G21740, ORUFI12G22010, ORUFI12G22080, ORUFI12G22380

Regulon: ORUFI03G23230 targets
